Pathway: Mismatch repair - Legionella waltersii
KEGG pathway lwa03430
Organism: Legionella waltersii (Prokaryotes > Bacteria > other Gammaproteobacteria > Legionella)
Genes are placed on KEGG's reference pathway by orthology. The organism may not use every step.
Class: Genetic Information Processing > Replication and repair

DNA mismatch repair (MMR) is a highly conserved biological pathway that plays a key role in maintaining genomic stability. MMR corrects DNA mismatches generated during DNA replication, thereby preventing mutations from becoming permanent in dividing cells. MMR also suppresses homologous recombination and was recently shown to play a role in DNA damage signaling. Defects in MMR are associated with genome-wide instability, predisposition to certain types of cancer including HNPCC, resistance to certain chemotherapeutic agents, and abnormalities in meiosis and sterility in mammalian systems. The Escherichia coli MMR pathway has been extensively studied and is well characterized. In E. coli, the mismatch-activated MutS-MutL-ATP complex licenses MutH to incise the nearest unmethylated GATC sequence. UvrD and an exonuclease generate a gap. This gap is filled by pol III and DNA ligase. The GATC sites are then methylated by Dam. Several human MMR proteins have been identified based on their homology to E. coli MMR proteins. These include human homologs of MutS and MutL. Although E. coli MutS and MutL proteins are homodimers, human MutS and MutL homologs are heterodimers. The role of hemimethylated dGATC sites as a signal for strand discrimination is not conserved from E. coli to human. Human MMR is presumed to be nick-directed in vivo, and is thought to discriminate daughter and template strands using a strand-specific nick.

## Genes
* mutS (SAMEA4504053_1994): DNA mismatch repair protein MutS [K03555]
* mutL (SAMEA4504053_3197): DNA mismatch repair protein MutL [K03572]
* mutH (SAMEA4504053_1715): DNA mismatch repair protein MutH [K03573]
* uvrD (SAMEA4504053_2041): DNA dependent ATPase I and helicase II [K03657; EC 5.6.2.4]
* xseA (SAMEA4504053_1155): exodeoxyribonuclease VII large subunit [K03601; EC 3.1.11.6]
* xseB (SAMEA4504053_2566): exodeoxyribonuclease VII small subunit [K03602; EC 3.1.11.6]
* recJ (SAMEA4504053_1889): single-stranded-DNA-specific exonuclease [K07462; EC 3.1.-.-]
* ssb_1 (SAMEA4504053_0305): single-strand DNA-binding protein [K03111]
* ssb_2 (SAMEA4504053_0372): single-strand DNA-binding protein [K03111]
* ssb_3 (SAMEA4504053_0675): single strand binding protein [K03111]
* ssb_4 (SAMEA4504053_2176): single-strand DNA-binding protein [K03111]
* dnaE (SAMEA4504053_2209): DNA polymerase III subunit alpha [K02337; EC 2.7.7.7]
* dnaN (SAMEA4504053_0002): DNA polymerase III subunit beta [K02338; EC 2.7.7.7]
* dnaX (SAMEA4504053_3257): DNA polymerase III subunit gamma/tau [K02343; EC 2.7.7.7]
* holA (SAMEA4504053_1523): DNA polymerase III subunit delta [K02340; EC 2.7.7.7]
* holB (SAMEA4504053_1573): DNA polymerase III, delta prime subunit [K02341; EC 2.7.7.7]
* dnaQ (SAMEA4504053_1556): DNA polymerase III subunit epsilon [K02342; EC 2.7.7.7]
* holC (SAMEA4504053_3129): DNA polymerase III subunit chi [K02339; EC 2.7.7.7]
* ligA (SAMEA4504053_2213): DNA ligase [K01972; EC 6.5.1.2]
* dam (SAMEA4504053_0989): DNA adenine methylase [K06223; EC 2.1.1.72]
